Pathway: Protein export - Trachymyrmex cornetzi
KEGG pathway tcz03060
Organism: Trachymyrmex cornetzi (Eukaryotes > Animals > Insects > Hymenoptera)
The steps and any description are KEGG's general ones. This genome's genes are matched to them by orthology.
Only part of this genome's gene assignments is listed here.
Class: Genetic Information Processing > Folding, sorting and degradation

Genes
108767965: arsenite/tail-anchored protein-transporting ATPase [K01551; EC 7.3.2.7, 7.3.-.-]
Srp14 (108757686): signal recognition particle subunit SRP14 [K03104]
Srp19 (108763095): signal recognition particle subunit SRP19 [K03105]
Srp54k (108765379): signal recognition particle subunit SRP54 [K03106; EC 3.6.5.4]
Srp68 (108766589): signal recognition particle subunit SRP68 [K03107]
Srp72 (108766940): signal recognition particle subunit SRP72 [K03108]
Srp9 (108763418): signal recognition particle subunit SRP9 [K03109]
OXA1L (108768698): YidC/Oxa1 family membrane protein insertase [K03217]
108760634: protein transport protein SEC61 subunit gamma and related proteins [K07342]
Sec61beta (108765623): protein transport protein SEC61 subunit beta [K09481]
Hsc70-3 (108766104): endoplasmic reticulum chaperone BiP [K09490; EC 5.6.1.10]
Sec63 (108760831): translocation protein SEC63 [K09540]
108767494: mitochondrial inner membrane protease subunit 1 [K09647; EC 3.4.21.-]
Sec61alpha (108757461): protein transport protein SEC61 subunit alpha [K10956]
SrpRbeta (108766675): signal recognition particle receptor subunit beta [K12272]
Trp1 (108760316): translocation protein SEC62 [K12275]
Spase12 (108765407): signal peptidase complex subunit 1 [K12946; EC 3.4.-.-]
Spase25 (108763474): signal peptidase complex subunit 2 [K12947; EC 3.4.-.-]
Spase22-23 (108760552): signal peptidase complex subunit 3 [K12948; EC 3.4.-.-]
SrpRalpha (108770400): signal recognition particle receptor subunit alpha [K13431]
108758082: small glutamine-rich tetratricopeptide repeat-containing protein alpha [K16365]
108768065: Golgi to ER traffic protein 4 [K23387]
108764608: ubiquitin-like protein 4 [K23388]
108762600: large proline-rich protein BAG6 [K23390]
108771051: SRP-independent targeting protein 2 [K27164]
